Tessadori-Bicknell-van Haaften syndrome 3 overview pathway
Organism: Danio rerio. WikiPathways WP5575.
This pathway was inferred from Homo sapiens pathway WP5575.gpml (WP5575_r140307) with a 90.0% conversion rate.
Classified as: disease pathway; epilepsy

This pathway depicts the mechanistic pathway map for Tessadori-Bicknell-van Haaften syndrome 3. The comprehensive overview pathways illustrates the disease etiology which can be cross-referenced and linked to other pathways where the molecular details are shown.

Interactions (the order is not curated; it follows the arrows of the diagram):
1. TEBIVANED-3 Causing genes (LOC129996027:2xhist1h4l complex) leads to [Tessadori-Bicknell-van Haaften syndrome variants: nucleosome assembly]
2. [Tessadori-Bicknell-van Haaften syndrome variants: nucleosome assembly] leads to [The nucleosome remodelling complex]
3. hist1h4l leads to [Telomere end packaging]
4. hist1h4l leads to [RNA-polymerase I promoter opening]
5. [Telomere end packaging] leads to [Telomere end packaging and neurodevelopmental disorders]
6. [RNA-polymerase I promoter opening] leads to [Transcription activation (RNA-polymerase I and KAT2A/B) and inhibition (NuRD complex)]
7. [Transcription activation (RNA-polymerase I and KAT2A/B) and inhibition (NuRD complex)] leads to Transcription
8. 2xhist1h4l:med23:med27:taf2:taf8:taf13:tbp complex leads to [RNA-polymerase II transcription: the preinitiation complex]
9. [RNA-polymerase II transcription: the preinitiation complex] leads to [RNA-polymerase II-driven elongation] (promoted by [Human FACT and DNA double-strand break (repair)]; PMID 26966247)
10. [SOX genes and their influence on neurogenesis and neurodevelopmental disorders] leads to Transcription

Genes and proteins (7): hist1h4l, med23, med27, taf2, taf8, taf13, tbp

Linked pathways: SOX genes and their influence on neurogenesis and neurodevelopmental disorders; The nucleosome remodelling complex; Telomere end packaging; RNA-polymerase I promoter opening; Tessadori-Bicknell-van Haaften syndrome variants: nucleosome assembly; Telomere end packaging and neurodevelopmental disorders; RNA-polymerase II transcription: the preinitiation complex; RNA-polymerase II-driven elongation; Transcription activation (RNA-polymerase I and KAT2A/B) and inhibition (NuRD complex); Human FACT and DNA double-strand break (repair)
Diagram labels: Legend; Functional element gene; Epilepsy or seizure causing gene; Pathway; Processes associated with TEBIVANED-3; Processes not directly associated with TEBIVANED-3
Literature for components:
- med27: PMID 33443317
References:
- Meng L et al. (2021) MED27 Variants Cause Developmental Delay, Dystonia, and Cerebellar Hypoplasia. Ann Neurol. PMID 33443317
- Hoser M et al. (2008) Sox12 deletion in the mouse reveals nonreciprocal redundancy with the related Sox4 and Sox11 transcription factors. Mol Cell Biol. PMID 18505825
- Xi ZQ et al. (2007) Extracellular signal-regulated protein kinase in human intractable epilepsy. Eur J Neurol. PMID 17662006
- D'Antoni S et al. (2004) Altered replication timing of the HIRA/Tuple1 locus in the DiGeorge and Velocardiofacial syndromes. Gene. PMID 15177686
- Yang X et al. (2020) Exome sequencing improves genetic diagnosis of fetal increased nuchal translucency. Prenat Diagn. PMID 32668055
- Koide R et al. (1999) A neurological disease caused by an expanded CAG trinucleotide repeat in the TATA-binding protein gene: a new polyglutamine disease? Hum Mol Genet. PMID 10484774
- Wood CM et al. (2005) High-resolution structure of the native histone octamer. Acta Crystallogr Sect F Struct Biol Cryst Commun. PMID 16511091
- Sekulic N et al. (2010) The structure of (CENP-A-H4)(2) reveals physical features that mark centromeres. Nature. PMID 20739937
- Chen S et al. (2015) Structure-function studies of histone H3/H4 tetramer maintenance during transcription by chaperone Spt2. Genes Dev. PMID 26109053
- Ogryzko VV et al. (1996) The transcriptional coactivators p300 and CBP are histone acetyltransferases. Cell. PMID 8945521
- Dodonova SO et al. (2020) Nucleosome-bound SOX2 and SOX11 structures elucidate pioneer factor function. Nature. PMID 32350470
- Devgan SS et al. (2011) Homozygous deficiency of ubiquitin-ligase ring-finger protein RNF168 mimics the radiosensitivity syndrome of ataxia-telangiectasia. Cell Death Differ. PMID 21394101
- Zawerton A et al. (2019) De Novo SOX4 Variants Cause a Neurodevelopmental Disease Associated with Mild Dysmorphism. Am J Hum Genet. PMID 30661772
- Fantes J et al. (2003) Mutations in SOX2 cause anophthalmia. Nat Genet. PMID 12612584
- Wu Y et al. (2023) A novel SETD2 variant causing global development delay without overgrowth in a Chinese 3-year-old boy. Front Genet. PMID 37025455
- Ali-Ahmad A et al. (2019) CENP-C unwraps the human CENP-A nucleosome through the H2A C-terminal tail. EMBO Rep. PMID 31475439
- Marzin P et al. (2019) SETD2 related overgrowth syndrome: Presentation of four new patients and review of the literature. Am J Med Genet C Semin Med Genet. PMID 31643139
- Wang H et al. (2015) Structure of the quaternary complex of histone H3-H4 heterodimer with chaperone ASF1 and the replicative helicase subunit MCM2. Protein Cell. PMID 26186914
- Tsurusaki Y et al. (2014) De novo SOX11 mutations cause Coffin-Siris syndrome. Nat Commun. PMID 24886874
- Zhang T et al. (2018) A variant NuRD complex containing PWWP2A/B excludes MBD2/3 to regulate transcription at active genes. Nat Commun. PMID 30228260
- Nakamura K et al. (2001) SCA17, a novel autosomal dominant cerebellar ataxia caused by an expanded polyglutamine in TATA-binding protein. Hum Mol Genet. PMID 11448935
- Wilson MD et al. (2016) The structural basis of modified nucleosome recognition by 53BP1. Nature. PMID 27462807
- Liu CP et al. (2012) Structure of the variant histone H3.3-H4 heterodimer in complex with its chaperone DAXX. Nat Struct Mol Biol. PMID 23142979
- Brackertz M et al. (2002) Two highly related p66 proteins comprise a new family of potent transcriptional repressors interacting with MBD2 and MBD3. J Biol Chem. PMID 12183469
- Smol T et al. (2020) Neurodevelopmental phenotype associated with CHD8-SUPT16H duplication. Neurogenetics. PMID 31823155
- Chapman JR et al. (2012) BRCA1-associated exclusion of 53BP1 from DNA damage sites underlies temporal control of DNA repair. J Cell Sci. PMID 22553214
- Zhao B et al. (2008) TEAD mediates YAP-dependent gene induction and growth control. Genes Dev. PMID 18579750
- Hendrich B et al. (1998) Identification and characterization of a family of mammalian methyl-CpG binding proteins. Mol Cell Biol. PMID 9774669
- Schneider A et al. (2009) Novel SOX2 mutations and genotype-phenotype correlation in anophthalmia and microphthalmia. Am J Med Genet A. PMID 19921648
- Dy P et al. (2008) The three SoxC proteins--Sox4, Sox11 and Sox12--exhibit overlapping expression patterns and molecular properties. Nucleic Acids Res. PMID 18403418
- Sandoz J et al. (2019) Functional interplay between TFIIH and KAT2A regulates higher-order chromatin structure and class II gene expression. Nat Commun. PMID 30894545
- Nahas LD et al. (2024) Genomic insights and advanced machine learning: characterizing autism spectrum disorder biomarkers and genetic interactions. Metab Brain Dis. PMID 38153584
- Morozumi Y et al. (2016) Atad2 is a generalist facilitator of chromatin dynamics in embryonic stem cells. J Mol Cell Biol. PMID 26459632
- Fard YA et al. (2024) Epigenetic underpinnings of the autistic mind: Histone modifications and prefrontal excitation/inhibition imbalance. Am J Med Genet B Neuropsychiatr Genet. PMID 38837296
- Chen X et al. (2022) Structures of +1 nucleosome-bound PIC-Mediator complex. Science. PMID 36201575
- Fabregat A et al. (2017) Reactome pathway analysis: a high-performance in-memory approach. BMC Bioinformatics. PMID 28249561
- Zhou M et al. (2021) Structural basis of nucleosome dynamics modulation by histone variants H2A.B andÂ H2A.Z.2.2. EMBO J. PMID 33073403
- Hacker KE et al. (2016) Structure/Function Analysis of Recurrent Mutations in SETD2 Protein Reveals a Critical and Conserved Role for a SET Domain Residue in Maintaining Protein Stability and Histone H3 Lys-36 Trimethylation. J Biol Chem. PMID 27528607
- Machwe A et al. (2004) TRF2 recruits the Werner syndrome (WRN) exonuclease for processing of telomeric DNA. Oncogene. PMID 14712220
- Ristic D et al. (2001) The architecture of the human Rad54-DNA complex provides evidence for protein translocation along DNA. Proc Natl Acad Sci U S A. PMID 11459989
- Roelfsema JH et al. (2005) Genetic heterogeneity in Rubinstein-Taybi syndrome: mutations in both the CBP and EP300 genes cause disease. Am J Hum Genet. PMID 15706485
- Luscan A et al. (2014) Mutations in SETD2 cause a novel overgrowth condition. J Med Genet. PMID 24852293
- Visconti R et al. (2012) Fcp1-dependent dephosphorylation is required for M-phase-promoting factor inactivation at mitosis exit. Nat Commun. PMID 22692537
- Machida S et al. (2014) Nap1 stimulates homologous recombination by RAD51 and RAD54 in higher-ordered chromatin containing histone H1. Sci Rep. PMID 24798879
- Stewart GS et al. (2007) RIDDLE immunodeficiency syndrome is linked to defects in 53BP1-mediated DNA damage signaling. Proc Natl Acad Sci U S A. PMID 17940005
- O'Roak BJ et al. (2012) Sporadic autism exomes reveal a highly interconnected protein network of de novo mutations. Nature. PMID 22495309
- Wang Y et al. (2017) KAT2A coupled with the α-KGDH complex acts as a histone H3 succinyltransferase. Nature. PMID 29211711
- Zhang H et al. (2009) TEAD transcription factors mediate the function of TAZ in cellgrowth and epithelial-mesenchymal transition. J Biol Chem. PMID 19324877
- Rabin R et al. (2020) Genotype-phenotype correlation at codon 1740 of SETD2. Am J Med Genet A. PMID 32710489
- Binder MS et al. (2024) Reducing Filamin A Restores Cortical Synaptic Connectivity and Early Social Communication Following Cellular Mosaicism in Autism Spectrum Disorder Pathways. J Neurosci. PMID 39164108
- Zou JX et al. (2007) ANCCA, an estrogen-regulated AAA+ ATPase coactivator for ERalpha, is required for coregulator occupancy and chromatin modification. Proc Natl Acad Sci U S A. PMID 17998543
- Scheidecker S et al. (2015) Mutations in TUBGCP4 alter microtubule organization viathe γ-tubulin ring complex in autosomal-recessive microcephaly with chorioretinopathy. Am J Hum Genet. PMID 25817018
- Nishioka K et al. (2002) PR-Set7 is a nucleosome-specific methyltransferase that modifies lysine 20 of histone H4 and is associated with silent chromatin. Mol Cell. PMID 12086618
- Zeng L et al. (2008) Structural basis of site-specific histone recognition by the bromodomains of human coactivators PCAF and CBP/p300. Structure. PMID 18400184
- van Rij MC et al. (2018) Two novel cases expanding the phenotype of SETD2-related overgrowth syndrome. Am J Med Genet A. PMID 29681085
- Das C et al. (2014) Binding of the histone chaperone ASF1 to the CBP bromodomain promotes histone acetylation. Proc Natl Acad Sci U S A. PMID 24616510
- Toro C et al. (2018) A recurrent de novo missense mutation in UBTF causes developmental neuroregression. Hum Mol Genet. PMID 29300972
- Ganapathi M et al. (2019) Recessive Rare Variants in Deoxyhypusine Synthase, an Enzyme Involved in the Synthesis of Hypusine, Are Associated with a Neurodevelopmental Disorder. Am J Hum Genet. PMID 30661771
- Andreu-Agullo C et al. (2011) Ars2 maintains neural stem-cell identity through direct transcriptional activation of Sox2. Nature. PMID 22198669
- Tirode F et al. (1999) Reconstitution of the transcription factor TFIIH: assignment of functions for the three enzymatic subunits, XPB, XPD, and cdk7. Mol Cell. PMID 10024882
- Savage SA et al. (2008) TINF2, a component of the shelterin telomere protection complex, is mutated in dyskeratosis congenita. Am J Hum Genet. PMID 18252230
- Carvalho S et al. (2013) Histone methyltransferase SETD2 coordinates FACT recruitment with nucleosome dynamics during transcription. Nucleic Acids Res. PMID 23325844
- Bhattaram P et al. (2010) Organogenesis relies on SoxC transcription factors for the survival of neural and mesenchymal progenitors. Nat Commun. PMID 20596238
- Liu Y et al. (2021) Cryo-EM structure of SETD2/Set2 methyltransferase bound to a nucleosome containing oncohistone mutations. Cell Discov. PMID 33972509
- Chen M et al. (2021) Mutation pattern and genotype-phenotype correlations of SETD2 in neurodevelopmental disorders. Eur J Med Genet. PMID 33766796
- Reis LM et al. (2022) Novel Genetic Diagnoses in Septo-Optic Dysplasia. Genes (Basel). PMID 35885948
- Guo Y et al. (2014) Inherited bone marrow failure associated with germline mutation of ACD, the gene encoding telomere protein TPP1. Blood. PMID 25205116
- Louder RK et al. (2016) Structure of promoter-bound TFIID and model of human pre-initiation complex assembly. Nature. PMID 27007846
- Takahashi K et al. (2007) Induction of pluripotent stem cells from adult human fibroblasts by defined factors. Cell. PMID 18035408
- Maruyama M et al. (2005) Differential roles for Sox15 and Sox2 in transcriptional control in mouse embryonic stem cells. J Biol Chem. PMID 15863505
- Stefanovsky VY et al. (2001) An immediate response of ribosomal transcription to growth factor stimulation in mammals is mediated by ERK phosphorylation of UBF. Mol Cell. PMID 11741541
- Le Guezennec X et al. (2006) MBD2/NuRD and MBD3/NuRD, two distinct complexes with different biochemical and functional properties. Mol Cell Biol. PMID 16428440
- Stewart GS et al. (2009) The RIDDLE syndrome protein mediates a ubiquitin-dependent signaling cascade at sites of DNA damage. Cell. PMID 19203578
- . PMID 24843002
- Sigurdsson S et al. (2002) Homologous DNA pairing by human recombination factors Rad51 and Rad54. J Biol Chem. PMID 12205100
- Aldinger KA et al. (2019) Redefining the Etiologic Landscape of Cerebellar Malformations. Am J Hum Genet. PMID 31474318
- Fabregat A et al. (2018) Reactome diagram viewer: data structures and strategies to boost performance. Bioinformatics. PMID 29186351
- Goodfellow SJ et al. (2013) Basic mechanisms in RNA polymerase I transcription of the ribosomal RNA genes. Subcell Biochem. PMID 23150253
- Edvardson S et al. (2017) Heterozygous De Novo UBTF Gain-of-Function Variant Is Associated with Neurodegeneration in Childhood. Am J Hum Genet. PMID 28777933
- Dejmek J et al. (2009) DNA-dependent protein kinase (DNA-PK)-dependent cisplatin-induced loss of nucleolar facilitator of chromatin transcription (FACT) and regulation of cisplatin sensitivity by DNA-PK and FACT. Mol Cancer Res. PMID 19372586
- Brackertz M et al. (2006) p66alpha and p66beta of the Mi-2/NuRD complex mediate MBD2 and histone interaction. Nucleic Acids Res. PMID 16415179
- Tsunaka Y et al. (2016) Integrated molecular mechanism directing nucleosome reorganization by human FACT. Genes Dev. PMID 26966247
- Baple EL et al. (2014) Hypomorphic PCNA mutation underlies a human DNA repair disorder. J Clin Invest. PMID 24911150
- Tessadori F et al. (2022) Recurrent de novo missense variants across multiple histone H4 genes underlie a neurodevelopmental syndrome. Am J Hum Genet. PMID 35202563
- Reijnders MRF et al. (2018) De Novo and Inherited Loss-of-Function Variants in TLK2: Clinical and Genotype-Phenotype Evaluation of a Distinct Neurodevelopmental Disorder. Am J Hum Genet. PMID 29861108
- Silljé HH et al. (2001) Identification of human Asf1 chromatin assembly factors as substrates of Tousled-like kinases. Curr Biol. PMID 11470414
- Bina R et al. (2020) De novo variants in SUPT16H cause neurodevelopmental disorders associated with corpus callosum abnormalities. J Med Genet. PMID 31924697
- Ho CH et al. (2021) Structural basis of nucleosomal histone H4 lysine 20 methylation by SET8 methyltransferase. Life Sci Alliance. PMID 33574035
- Chen X et al. (2021) Structural insights into preinitiation complex assembly on core promoters. Science. PMID 33795473
- O'Roak BJ et al. (2012) Multiplex targeted sequencing identifies recurrently mutated genes in autism spectrum disorders. Science. PMID 23160955
- Hempel A et al. (2016) Deletions and de novo mutations of SOX11 are associated with a neurodevelopmental disorder with features of Coffin-Siris syndrome. J Med Genet. PMID 26543203
- Pathare GR et al. (2020) Structural mechanism of cGAS inhibition by theÂ nucleosome. Nature. PMID 32911482
- Plotnikov AN et al. (2014) Structural insights into acetylated-histone H4 recognition by the bromodomain-PHD finger module of human transcriptional coactivator CBP. Structure. PMID 24361270
- Lumish HS et al. (2015) Brief Report: SETD2 Mutation in a Child with Autism, Intellectual Disabilities and Epilepsy. J Autism Dev Disord. PMID 26084711
- Richardson RT et al. (2006) Nuclear autoantigenic sperm protein (NASP), a linker histone chaperone that is required for cell proliferation. J Biol Chem. PMID 16728391
- Olley G et al. (2018) BRD4 interacts with NIPBL and BRD4 is mutated in a Cornelia de Lange-like syndrome. Nat Genet. PMID 29379197
- Okuwaki M et al. (2010) Functional characterization of human nucleosome assembly protein 1-like proteins as histone chaperones. Genes Cells. PMID 20002496